Gluconeogenesis in Epibacterium ulvae

Class: Carbohydrate biosynthesis. Proteins placed by automatic annotation (unreviewed entries).

Member: glucose-6-phosphate isomerase (EC 5.3.1.9). Genes: pgi (SAMN04488118_103300, A0A1G5Q9D9)
  alpha-D-glucose 6-phosphate = beta-D-fructose 6-phosphate [RHEA:11816]
Member: triose-phosphate isomerase (EC 5.3.1.1). Genes: tpiA (SAMN04488118_10528, A0A1G5QNA8)
  D-glyceraldehyde 3-phosphate = dihydroxyacetone phosphate [RHEA:18585]
Member: phosphoenolpyruvate carboxykinase (ATP) (EC 4.1.1.49). Genes: pckA (SAMN04488118_110130, A0A1G5R9J5)
  oxaloacetate + ATP = phosphoenolpyruvate + ADP + CO2 [RHEA:18617]
Member: pyruvate carboxylase (EC 6.4.1.1). Genes: SAMN04488118_105173 (A0A1G5QR19)
  hydrogencarbonate + pyruvate + ATP = oxaloacetate + ADP + phosphate + H(+) [RHEA:20844]
